Menaquinone biosynthesis in Campylobacter ureolyticus ACS-301-V-Sch3b

Class: Quinol/quinone metabolism. Proteins placed by automatic annotation (unreviewed entries).

Sub-pathway: menaquinol from 1,4-dihydroxy-2-naphthoate
Step 2 of 2: demethylmenaquinone methyltransferase (EC 2.1.1.163). Genes: menG (HMPREF9309_00649, S3YL01)
  a 2-demethylmenaquinol + S-adenosyl-L-methionine = a menaquinol + S-adenosyl-L-homocysteine + H(+) [RHEA:42640]

Not placed at a step:
Member: aminodeoxyfutalosine synthase (EC 2.5.1.120). Genes: mqnE (HMPREF9309_01405, S3YIA3)
  3-[(1-carboxyvinyl)-oxy]benzoate + S-adenosyl-L-methionine + H2O = 6-amino-6-deoxyfutalosine + hydrogencarbonate + L-methionine + H(+) [RHEA:33075]
Member: cyclic dehypoxanthinyl futalosine synthase (EC 1.21.98.1). Genes: mqnC (HMPREF9309_00887, S3XFK4)
  dehypoxanthine futalosine + S-adenosyl-L-methionine = cyclic dehypoxanthinylfutalosinate + 5'-deoxyadenosine + L-methionine + H(+) [RHEA:33083]
Member: 5,8-dihydroxy-2-naphthoate synthase (EC 4.1.99.29). Genes: mqnD (HMPREF9309_00260, S3XK09)
  cyclic dehypoxanthinylfutalosinate = 1,4-dihydroxy-6-naphthoate + dihydroxyacetone [RHEA:33087]
Member: chorismate dehydratase (EC 4.2.1.151). Genes: mqnA (HMPREF9309_00243, S3XHZ4)
  chorismate = 3-[(1-carboxyvinyl)-oxy]benzoate + H2O [RHEA:40051]
